Tetrahydrofolate interconversion in Burkholderia territorii

Class: One-carbon metabolism. Proteins placed by automatic annotation (unreviewed entries).

Member: glycine hydroxymethyltransferase (EC 2.1.2.1). Genes: glyA (WT27_09200, A0A125AA99)
  (6R)-5,10-methylene-5,6,7,8-tetrahydrofolate + glycine + H2O = (6S)-5,6,7,8-tetrahydrofolate + L-serine [RHEA:15481]
Member: methylenetetrahydrofolate reductase (NADH) (EC 1.5.1.54); methylenetetrahydrofolate reductase [NAD(P)H] (EC 1.5.1.20). Genes: WT27_04560 (A0A119ATZ4)
  (6S)-5-methyl-5,6,7,8-tetrahydrofolate + NAD(+) = (6R)-5,10-methylene-5,6,7,8-tetrahydrofolate + NADH + H(+) [RHEA:19821]
Member: methylenetetrahydrofolate dehydrogenase (NADP(+)) (EC 1.5.1.5); methenyltetrahydrofolate cyclohydrolase (EC 3.5.4.9). Genes: folD (WT27_10520, A0A108E5V7)
  (6R)-5,10-methylene-5,6,7,8-tetrahydrofolate + NADP(+) = (6R)-5,10-methenyltetrahydrofolate + NADPH [RHEA:22812]
  (6R)-5,10-methenyltetrahydrofolate + H2O = (6R)-10-formyltetrahydrofolate + H(+) [RHEA:23700]
